A KEGG organism pathway
Organism: Xanthomonas sontii (Prokaryotes > Bacteria > other Gammaproteobacteria > Xanthomonas)
Projected from a reference pathway through KEGG orthologs, so not all of it need apply to this organism.
Only part of this genome's gene assignments is listed here.

Reactions:
- Penicillin => Penicilloic acid. Penicillin + H2O <=> Penicilloic acid (R06363, EC 3.5.2.6). Catalysed by beta-lactamase class A: bla (RAB70_09350).

This pathway is Penicillin and cephalosporin biosynthesis - Xanthomonas sontii.
KEGG pathway xso00311
Class: Metabolism > Biosynthesis of other secondary metabolites
